One subsystem of AGORA2 Paeniclostridium sordellii UMC164, a genome-scale metabolic model of Paeniclostridium sordellii UMC164, version 2.01: 148 reactions and 19 genes (part 1 of 2).
Reactions are grouped by the subsystem they have in other AGORA2 strains.

1. 14-methyl-hexa-decanoyl-ACP[acyl-carrier-protein] transferase, EC 2.3.1.180
   14-methyl-hexa-decanoyl-ACP + Coenzyme A ⇌ acyl carrier protein + fa12coa,Anteiso-C17:0 CoA Anteisoheptadecanoyl-CoA  (cytoplasm)
   Genes: Paeniclostridium_sordellii_UMC164__.RAST.CDS.2254

2. 2-methylbutanoyl-CoA[acyl-carrier-protein] transferase, EC 2.3.1.180
   2-methylbutanoyl-CoA(4-) + acyl carrier protein ⇌ 2-methylbutanoyl-ACP,2-methylbutyryl-ACP + Coenzyme A  (cytoplasm)
   Genes: Paeniclostridium_sordellii_UMC164__.RAST.CDS.2254

3. 12-methyl-tetra-decanoyl-ACP[acyl-carrier-protein] transferase, EC 2.3.1.180
   12-methyl-tetra-decanoyl-ACP + Coenzyme A ⇌ acyl carrier protein + fa4coa,Anteiso-C15:0 CoA Anteisopentadecanoyl-CoA  (cytoplasm)
   Genes: Paeniclostridium_sordellii_UMC164__.RAST.CDS.2254

4. 2-methylpropionyl-CoA[acyl-carrier-protein] transferase, EC 2.3.1.180
   acyl carrier protein + isobutyryl-CoA(4-) ⇌ 2-methylpropionyl-ACP,isobutyryl-ACP + Coenzyme A  (cytoplasm)
   Genes: Paeniclostridium_sordellii_UMC164__.RAST.CDS.2254

5. 14-methyl-pentadecanoyl-ACP[acyl-carrier-protein] transferase, EC 2.3.1.180
   14-methyl-pentadecanoyl-ACP + Coenzyme A ⇌ acyl carrier protein + fa6coa,Iso-C16:0 CoA Isohexadecanoyl-CoA  (cytoplasm)
   Genes: Paeniclostridium_sordellii_UMC164__.RAST.CDS.2254

6. 15-methyl-hexa-decanoyl-ACP[acyl-carrier-protein] transferase, EC 2.3.1.180
   15-methyl-hexa-decanoyl-ACP + Coenzyme A ⇌ acyl carrier protein + fa11coa, Iso-C17:0 CoA Isoheptadecanoyl-CoA  (cytoplasm)
   Genes: Paeniclostridium_sordellii_UMC164__.RAST.CDS.2254

7. 13-methyl-tetra-decanoyl-ACP[acyl-carrier-protein] transferase, EC 2.3.1.180
   13-methyl-tetra-decanoyl-ACP + Coenzyme A ⇌ acyl carrier protein + fa3coa,Iso-C15:0 CoA Isopentadecanoyl-CoA  (cytoplasm)
   Genes: Paeniclostridium_sordellii_UMC164__.RAST.CDS.2254

8. 12-methyl-tridecanoyl-ACP[acyl-carrier-protein] transferase, EC 2.3.1.180
   12-methyl-tridecanoyl-ACP + Coenzyme A ⇌ acyl carrier protein + fa1coa,Iso-C14:0 CoA Isotetradecanoyl-CoA  (cytoplasm)
   Genes: Paeniclostridium_sordellii_UMC164__.RAST.CDS.2254

9. 3-methylbutanoyl-CoA[acyl-carrier-protein] transferase, EC 2.3.1.180
   acyl carrier protein + Isovaleryl-CoA ⇌ 3-methylbutanoyl-ACP,isovaleryl-ACP + Coenzyme A  (cytoplasm)
   Genes: Paeniclostridium_sordellii_UMC164__.RAST.CDS.2254

10. hexadecanoyl-ACP[acyl-carrier-protein] transferase, EC 2.3.1.180
   Coenzyme A + Palmitoyl-ACP (n-C16:0ACP) ⇌ acyl carrier protein + Palmitoyl-CoA (n-C16:0CoA)  (cytoplasm)
   Genes: Paeniclostridium_sordellii_UMC164__.RAST.CDS.2254

11. stearyl-ACP[acyl-carrier-protein] transferase, EC 2.3.1.180
   Coenzyme A + Octadecanoyl-ACP (n-C18:0ACP) ⇌ acyl carrier protein + Stearoyl-CoA (n-C18:0CoA)  (cytoplasm)
   Genes: Paeniclostridium_sordellii_UMC164__.RAST.CDS.2254

12. tetradecanoyl-ACP[acyl-carrier-protein] transferase, EC 2.3.1.180
   Coenzyme A + Myristoyl-ACP (n-C14:0ACP) ⇌ acyl carrier protein + Tetradecanoyl-CoA (n-C14:0CoA)  (cytoplasm)
   Genes: Paeniclostridium_sordellii_UMC164__.RAST.CDS.2254

13. myristoyl-1-acylglycerol-3-phosphate O-acyltransferase, EC 2.3.1.51
   1-tetradecanoyl-sn-glycerol 3-phosphate + Tetradecanoyl-CoA (n-C14:0CoA) → Coenzyme A + 1,2-ditetradecanoyl-sn-glycerol 3-phosphate  (cytoplasm)
   Genes: Paeniclostridium_sordellii_UMC164__.RAST.CDS.1365 or Paeniclostridium_sordellii_UMC164__.RAST.CDS.1399

14. CDP-diacylglycerol synthetase (n-C14:0), EC 2.7.7.41
   CTP + proton + 1,2-ditetradecanoyl-sn-glycerol 3-phosphate → CDP-1,2-ditetradecanoylglycerol + Diphosphate  (cytoplasm)
   Genes: Paeniclostridium_sordellii_UMC164__.RAST.CDS.2771

15. Phosphatidylglycerol synthase (n-C14:0), EC 2.7.8.5
   CDP-1,2-ditetradecanoylglycerol + Glycerol 3-phosphate → CMP + proton + Phosphatidylglycerophosphate (ditetradecanoyl, n-C14:0)  (cytoplasm)
   Genes: Paeniclostridium_sordellii_UMC164__.RAST.CDS.395 or Paeniclostridium_sordellii_UMC164__.RAST.CDS.2758

16. stearoyl-1-acylglycerol-3-phosphate O-acyltransferase, EC 2.3.1.51
   1-octadecanoyl-sn-glycerol 3-phosphate + Stearoyl-CoA (n-C18:0CoA) → Coenzyme A + 1,2-dioctadecanoyl-sn-glycerol 3-phosphate  (cytoplasm)
   Genes: Paeniclostridium_sordellii_UMC164__.RAST.CDS.1365 or Paeniclostridium_sordellii_UMC164__.RAST.CDS.1399

17. CDP-diacylglycerol synthetase (n-C18:0), EC 2.7.7.41
   CTP + proton + 1,2-dioctadecanoyl-sn-glycerol 3-phosphate → CDP-1,2-dioctadecanoylglycerol + Diphosphate  (cytoplasm)
   Genes: Paeniclostridium_sordellii_UMC164__.RAST.CDS.2771

18. Phosphatidylglycerol synthase (n-C18:0), EC 2.7.8.5
   CDP-1,2-dioctadecanoylglycerol + Glycerol 3-phosphate → CMP + proton + Phosphatidylglycerophosphate (dioctadecanoyl, n-C18:0)  (cytoplasm)
   Genes: Paeniclostridium_sordellii_UMC164__.RAST.CDS.395 or Paeniclostridium_sordellii_UMC164__.RAST.CDS.2758

19. phosphatidylglycerol phosphate phosphatase (n-C18:0), EC 3.1.3.27
   Water + Phosphatidylglycerophosphate (dioctadecanoyl, n-C18:0) → Phosphatidylglycerol (dioctadecanoyl, n-C18:0) + hydrogenphosphate  (cytoplasm)

20. stearoyl-cardiolipin synthase, EC 2.7.8.-
   2 Phosphatidylglycerol (dioctadecanoyl, n-C18:0) ⇌ cardiolipin (tetraoctadecanoyl, n-C18:0) + Glycerol  (cytoplasm)
   Genes: Paeniclostridium_sordellii_UMC164__.RAST.CDS.3077 or Paeniclostridium_sordellii_UMC164__.RAST.CDS.2475

21. myristoyl-cardiolipin synthase, EC 2.7.8.-
   2 Phosphatidylglycerol (ditetradecanoyl, n-C14:0) ⇌ cardiolipin (tetratetradecanoyl, n-C14:0) + Glycerol  (cytoplasm)
   Genes: Paeniclostridium_sordellii_UMC164__.RAST.CDS.3077 or Paeniclostridium_sordellii_UMC164__.RAST.CDS.2475

22. palmitoyl-cardiolipin synthase, EC 2.7.8.-
   2 Phosphatidylglycerol (dihexadecanoyl, n-C16:0) ⇌ cardiolipin (tetrahexadecanoyl, n-C16:0) + Glycerol  (cytoplasm)
   Genes: Paeniclostridium_sordellii_UMC164__.RAST.CDS.3077 or Paeniclostridium_sordellii_UMC164__.RAST.CDS.2475

23. anteisopentadecanoyl-cardiolipin synthase, EC 2.7.8.-
   2 Phosphatidylglycerol (12-methyl-tetradecanoyl, anteiso-C15) ⇌ cardiolipin (12-methyl-tetradecanoyl, anteiso-C15) + Glycerol  (cytoplasm)
   Genes: Paeniclostridium_sordellii_UMC164__.RAST.CDS.3077 or Paeniclostridium_sordellii_UMC164__.RAST.CDS.2475

24. anteisoheptadecanoyl-cardiolipin synthase, EC 2.7.8.-
   2 Phosphatidylglycerol (14-methyl-hexadecanoyl, anteiso-C17) ⇌ cardiolipin (14-methyl-hexadecanoyl, anteiso-C17) + Glycerol  (cytoplasm)
   Genes: Paeniclostridium_sordellii_UMC164__.RAST.CDS.3077 or Paeniclostridium_sordellii_UMC164__.RAST.CDS.2475

25. isotetradecanoyl-cardiolipin synthase, EC 2.7.8.-
   2 Phosphatidylglycerol (12-methyltridecanoyl, iso-C14) ⇌ cardiolipin (12-methyl-tridecanoyl, iso-C14) + Glycerol  (cytoplasm)
   Genes: Paeniclostridium_sordellii_UMC164__.RAST.CDS.2475 or Paeniclostridium_sordellii_UMC164__.RAST.CDS.3077

26. isopentadecanoyl-cardiolipin synthase, EC 2.7.8.-
   2 Phosphatidylglycerol (13-methyltetradecanoyl, iso-C15) ⇌ cardiolipin (13-methyl-tetradecanoyl, iso-C15) + Glycerol  (cytoplasm)
   Genes: Paeniclostridium_sordellii_UMC164__.RAST.CDS.2475 or Paeniclostridium_sordellii_UMC164__.RAST.CDS.3077

27. isohexadecanoyl-cardiolipin synthase, EC 2.7.8.-
   2 Phosphatidylglycerol (14-methylpentadecanoyl, iso-C16) ⇌ cardiolipin (14-methyl-pentadecanoyl, iso-C16) + Glycerol  (cytoplasm)
   Genes: Paeniclostridium_sordellii_UMC164__.RAST.CDS.2475 or Paeniclostridium_sordellii_UMC164__.RAST.CDS.3077

28. isoheptadecanoyl-cardiolipin synthase, EC 2.7.8.-
   2 Phosphatidylglycerol (15-methyl-hexadecanoyl, iso-C17) ⇌ cardiolipin (15-methyl-hexadecanoyl, iso-C17) + Glycerol  (cytoplasm)
   Genes: Paeniclostridium_sordellii_UMC164__.RAST.CDS.3077 or Paeniclostridium_sordellii_UMC164__.RAST.CDS.2475

29. Glycerol dehydrogenase, EC 1.1.1.6
   Glycerol + Nicotinamide adenine dinucleotide → glycerone + proton + Nicotinamide adenine dinucleotide - reduced  (cytoplasm)
   Genes: Paeniclostridium_sordellii_UMC164__.RAST.CDS.2632

30. dihydroxyacetone kinase, EC 2.7.1.29
   ATP + glycerone → ADP + Dihydroxyacetone phosphate + proton  (cytoplasm)
   Genes: Paeniclostridium_sordellii_UMC164__.RAST.CDS.2633

31. Glycerol-3-Phosphate Dehydrogenase (NAD), EC 1.1.1.94
   Glycerol 3-phosphate + Nicotinamide adenine dinucleotide ⇌ Dihydroxyacetone phosphate + proton + Nicotinamide adenine dinucleotide - reduced  (cytoplasm)
   Genes: Paeniclostridium_sordellii_UMC164__.RAST.CDS.2199

32. Glycerol Kinase, EC 2.7.1.30
   ATP + Glycerol → ADP + Glycerol 3-phosphate + proton  (cytoplasm)
   Genes: Paeniclostridium_sordellii_UMC164__.RAST.CDS.617 or Paeniclostridium_sordellii_UMC164__.RAST.CDS.2736

33. glycerol-3-phosphate acyltransferase (C12:0), EC 2.3.1.15
   Dodecanoyl-ACP (n-C12:0ACP) + Glycerol 3-phosphate → 1-acyl-sn-glycerol 3-phosphate(2-) + acyl carrier protein  (cytoplasm)
   Genes: Paeniclostridium_sordellii_UMC164__.RAST.CDS.2251 and Paeniclostridium_sordellii_UMC164__.RAST.CDS.2198

34. 1-tetradecanoyl-sn-glycerol 3-phosphate O-acyltransferase (n-C12:0), EC 2.3.1.51
   1-acyl-sn-glycerol 3-phosphate(2-) + Dodecanoyl-ACP (n-C12:0ACP) → acyl carrier protein + 1,2-didodecanoyl-sn-glycerol 3-phosphate  (cytoplasm)
   Genes: Paeniclostridium_sordellii_UMC164__.RAST.CDS.1365 or Paeniclostridium_sordellii_UMC164__.RAST.CDS.1399

35. CDP-diacylglycerol synthetase (n-C12:0), EC 2.7.7.41
   CTP + proton + 1,2-didodecanoyl-sn-glycerol 3-phosphate → CDP-1,2-didodecanoylglycerol + Diphosphate  (cytoplasm)
   Genes: Paeniclostridium_sordellii_UMC164__.RAST.CDS.2771

36. Phosphatidylglycerol synthase (n-C12:0), EC 2.7.8.5
   CDP-1,2-didodecanoylglycerol + Glycerol 3-phosphate → CMP + proton + Phosphatidylglycerophosphate (didodecanoyl, n-C12:0)  (cytoplasm)
   Genes: Paeniclostridium_sordellii_UMC164__.RAST.CDS.2758 or Paeniclostridium_sordellii_UMC164__.RAST.CDS.395

37. Lysophospholipase L1 (2-acylglycerophosphotidate, n-C12:0), EC 3.1.1.5
   1-acyl-sn-glycerol 3-phosphate(2-) + Water → laurate + Glycerol 3-phosphate + proton  (cytoplasm)
   Genes: Paeniclostridium_sordellii_UMC164__.RAST.CDS.1656

38. glycerol-3-phosphate acyltransferase (C14:0), EC 2.3.1.15
   Glycerol 3-phosphate + Myristoyl-ACP (n-C14:0ACP) → 1-tetradecanoyl-sn-glycerol 3-phosphate + acyl carrier protein  (cytoplasm)
   Genes: Paeniclostridium_sordellii_UMC164__.RAST.CDS.2198 and Paeniclostridium_sordellii_UMC164__.RAST.CDS.2251

39. 1-tetradecanoyl-sn-glycerol 3-phosphate O-acyltransferase (n-C14:0), EC 2.3.1.51
   1-tetradecanoyl-sn-glycerol 3-phosphate + Myristoyl-ACP (n-C14:0ACP) → acyl carrier protein + 1,2-ditetradecanoyl-sn-glycerol 3-phosphate  (cytoplasm)
   Genes: Paeniclostridium_sordellii_UMC164__.RAST.CDS.1399 or Paeniclostridium_sordellii_UMC164__.RAST.CDS.1365

40. Lysophospholipase L1 (2-acylglycerophosphotidate, n-C14:0), EC 3.1.1.5
   1-tetradecanoyl-sn-glycerol 3-phosphate + Water → Glycerol 3-phosphate + proton + tetradecanoate (n-C14:0)  (cytoplasm)
   Genes: Paeniclostridium_sordellii_UMC164__.RAST.CDS.1656

41. glycerol-3-phosphate acyltransferase (C14:1), EC 2.3.1.15
   Glycerol 3-phosphate + cis-tetradec-7-enoyl-[acyl-carrier protein] (n-C14:1) → 1-tetradec-7-enoyl-sn-glycerol 3-phosphate + acyl carrier protein  (cytoplasm)
   Genes: Paeniclostridium_sordellii_UMC164__.RAST.CDS.2198 and Paeniclostridium_sordellii_UMC164__.RAST.CDS.2251

42. 1-tetradec-7-enoyl-sn-glycerol 3-phosphate O-acyltransferase (n-C14:1), EC 2.3.1.51
   1-tetradec-7-enoyl-sn-glycerol 3-phosphate + cis-tetradec-7-enoyl-[acyl-carrier protein] (n-C14:1) → acyl carrier protein + 1,2-ditetradec-7-enoyl-sn-glycerol 3-phosphate  (cytoplasm)
   Genes: Paeniclostridium_sordellii_UMC164__.RAST.CDS.1399 or Paeniclostridium_sordellii_UMC164__.RAST.CDS.1365

43. CDP-diacylglycerol synthetase (n-C14:1), EC 2.7.7.41
   CTP + proton + 1,2-ditetradec-7-enoyl-sn-glycerol 3-phosphate → CDP-1,2-ditetradec-7-enoylglycerol + Diphosphate  (cytoplasm)
   Genes: Paeniclostridium_sordellii_UMC164__.RAST.CDS.2771

44. Phosphatidylglycerol synthase (n-C14:1), EC 2.7.8.5
   CDP-1,2-ditetradec-7-enoylglycerol + Glycerol 3-phosphate → CMP + proton + Phosphatidylglycerophosphate (ditetradec-7-enoyl, n-C14:1)  (cytoplasm)
   Genes: Paeniclostridium_sordellii_UMC164__.RAST.CDS.395 or Paeniclostridium_sordellii_UMC164__.RAST.CDS.2758

45. Lysophospholipase L1 (2-acylglycerophosphotidate, n-C14:1), EC 3.1.1.5
   1-tetradec-7-enoyl-sn-glycerol 3-phosphate + Water → Glycerol 3-phosphate + proton + tetradecenoate (n-C14:1)  (cytoplasm)
   Genes: Paeniclostridium_sordellii_UMC164__.RAST.CDS.1656

46. glycerol-3-phosphate acyltransferase (C16:0), EC 2.3.1.15
   Glycerol 3-phosphate + Palmitoyl-ACP (n-C16:0ACP) → 1-hexadecanoyl-sn-glycerol 3-phosphate + acyl carrier protein  (cytoplasm)
   Genes: Paeniclostridium_sordellii_UMC164__.RAST.CDS.2198 and Paeniclostridium_sordellii_UMC164__.RAST.CDS.2251

47. palmitoyl-1-acylglycerol-3-phosphate O-acyltransferase, EC 2.3.1.51
   1-hexadecanoyl-sn-glycerol 3-phosphate + Palmitoyl-CoA (n-C16:0CoA) → Coenzyme A + 1,2-dihexadecanoyl-sn-glycerol 3-phosphate  (cytoplasm)
   Genes: Paeniclostridium_sordellii_UMC164__.RAST.CDS.1365 or Paeniclostridium_sordellii_UMC164__.RAST.CDS.1399

48. CDP-diacylglycerol synthetase (n-C16:0), EC 2.7.7.41
   CTP + proton + 1,2-dihexadecanoyl-sn-glycerol 3-phosphate → CDP-1,2-dihexadecanoylglycerol + Diphosphate  (cytoplasm)
   Genes: Paeniclostridium_sordellii_UMC164__.RAST.CDS.2771

49. Phosphatidylglycerol synthase (n-C16:0), EC 2.7.8.5
   CDP-1,2-dihexadecanoylglycerol + Glycerol 3-phosphate → CMP + proton + Phosphatidylglycerophosphate (dihexadecanoyl, n-C16:0)  (cytoplasm)
   Genes: Paeniclostridium_sordellii_UMC164__.RAST.CDS.395 or Paeniclostridium_sordellii_UMC164__.RAST.CDS.2758

50. 1-hexadecanoyl-sn-glycerol 3-phosphate O-acyltransferase (n-C16:0), EC 2.3.1.51
   1-hexadecanoyl-sn-glycerol 3-phosphate + Palmitoyl-ACP (n-C16:0ACP) → acyl carrier protein + 1,2-dihexadecanoyl-sn-glycerol 3-phosphate  (cytoplasm)
   Genes: Paeniclostridium_sordellii_UMC164__.RAST.CDS.1365 or Paeniclostridium_sordellii_UMC164__.RAST.CDS.1399

51. Lysophospholipase L1 (2-acylglycerophosphotidate, n-C16:0), EC 3.1.1.5
   1-hexadecanoyl-sn-glycerol 3-phosphate + Water → Glycerol 3-phosphate + proton + Hexadecanoate (n-C16:0)  (cytoplasm)
   Genes: Paeniclostridium_sordellii_UMC164__.RAST.CDS.1656

52. glycerol-3-phosphate acyltransferase (C16:1), EC 2.3.1.15
   Glycerol 3-phosphate + cis-hexadec-9-enoyl-[acyl-carrier protein] (n-C16:1) → 1-hexadec-9-enoyl-sn-glycerol 3-phosphate + acyl carrier protein  (cytoplasm)
   Genes: Paeniclostridium_sordellii_UMC164__.RAST.CDS.2198 and Paeniclostridium_sordellii_UMC164__.RAST.CDS.2251

53. 1-hexadec-7-enoyl-sn-glycerol 3-phosphate O-acyltransferase (n-C16:1), EC 2.3.1.51
   1-hexadec-9-enoyl-sn-glycerol 3-phosphate + cis-hexadec-9-enoyl-[acyl-carrier protein] (n-C16:1) → acyl carrier protein + 1,2-dihexadec-9-enoyl-sn-glycerol 3-phosphate  (cytoplasm)
   Genes: Paeniclostridium_sordellii_UMC164__.RAST.CDS.1365 or Paeniclostridium_sordellii_UMC164__.RAST.CDS.1399

54. CDP-diacylglycerol synthetase (n-C16:1), EC 2.7.7.41
   CTP + proton + 1,2-dihexadec-9-enoyl-sn-glycerol 3-phosphate → CDP-1,2-dihexadec-9-enoylglycerol + Diphosphate  (cytoplasm)
   Genes: Paeniclostridium_sordellii_UMC164__.RAST.CDS.2771

55. Phosphatidylglycerol synthase (n-C16:1), EC 2.7.8.5
   CDP-1,2-dihexadec-9-enoylglycerol + Glycerol 3-phosphate → CMP + proton + Phosphatidylglycerophosphate (dihexadec-9-enoyl, n-C16:1)  (cytoplasm)
   Genes: Paeniclostridium_sordellii_UMC164__.RAST.CDS.2758 or Paeniclostridium_sordellii_UMC164__.RAST.CDS.395

56. Lysophospholipase L1 (2-acylglycerophosphotidate, n-C16:1), EC 3.1.1.5
   1-hexadec-9-enoyl-sn-glycerol 3-phosphate + Water → Glycerol 3-phosphate + proton + Hexadecenoate (n-C16:1)  (cytoplasm)
   Genes: Paeniclostridium_sordellii_UMC164__.RAST.CDS.1656

57. glycerol-3-phosphate acyltransferase (C18:0), EC 2.3.1.15
   Glycerol 3-phosphate + Octadecanoyl-ACP (n-C18:0ACP) → 1-octadecanoyl-sn-glycerol 3-phosphate + acyl carrier protein  (cytoplasm)
   Genes: Paeniclostridium_sordellii_UMC164__.RAST.CDS.2198 and Paeniclostridium_sordellii_UMC164__.RAST.CDS.2251

58. 1-octadecanoyl-sn-glycerol 3-phosphate O-acyltransferase (n-C18:0), EC 2.3.1.51
   1-octadecanoyl-sn-glycerol 3-phosphate + Octadecanoyl-ACP (n-C18:0ACP) → acyl carrier protein + 1,2-dioctadecanoyl-sn-glycerol 3-phosphate  (cytoplasm)
   Genes: Paeniclostridium_sordellii_UMC164__.RAST.CDS.1365 or Paeniclostridium_sordellii_UMC164__.RAST.CDS.1399

59. Lysophospholipase L1 (2-acylglycerophosphotidate, n-C18:0), EC 3.1.1.5
   1-octadecanoyl-sn-glycerol 3-phosphate + Water → Glycerol 3-phosphate + proton + octadecanoate (n-C18:0)  (cytoplasm)
   Genes: Paeniclostridium_sordellii_UMC164__.RAST.CDS.1656

60. glycerol-3-phosphate acyltransferase (C18:1), EC 2.3.1.15
   Glycerol 3-phosphate + cis-octadec-11-enoyl-[acyl-carrier protein] (n-C18:1) → 1-octadec-11-enoyl-sn-glycerol 3-phosphate + acyl carrier protein  (cytoplasm)
   Genes: Paeniclostridium_sordellii_UMC164__.RAST.CDS.2198 and Paeniclostridium_sordellii_UMC164__.RAST.CDS.2251

61. 1-octadec-7-enoyl-sn-glycerol 3-phosphate O-acyltransferase (n-C18:1), EC 2.3.1.51
   1-octadec-11-enoyl-sn-glycerol 3-phosphate + cis-octadec-11-enoyl-[acyl-carrier protein] (n-C18:1) → acyl carrier protein + 1,2-dioctadec-11-enoyl-sn-glycerol 3-phosphate  (cytoplasm)
   Genes: Paeniclostridium_sordellii_UMC164__.RAST.CDS.1399 or Paeniclostridium_sordellii_UMC164__.RAST.CDS.1365

62. CDP-diacylglycerol synthetase (n-C18:1), EC 2.7.7.41
   CTP + proton + 1,2-dioctadec-11-enoyl-sn-glycerol 3-phosphate → CDP-1,2-dioctadec-11-enoylglycerol + Diphosphate  (cytoplasm)
   Genes: Paeniclostridium_sordellii_UMC164__.RAST.CDS.2771

63. Phosphatidylglycerol synthase (n-C18:1), EC 2.7.8.5
   CDP-1,2-dioctadec-11-enoylglycerol + Glycerol 3-phosphate → CMP + proton + Phosphatidylglycerophosphate (dioctadec-11-enoyl, n-C18:1)  (cytoplasm)
   Genes: Paeniclostridium_sordellii_UMC164__.RAST.CDS.2758 or Paeniclostridium_sordellii_UMC164__.RAST.CDS.395

64. Lysophospholipase L1 (2-acylglycerophosphotidate, n-C18:1), EC 3.1.1.5
   1-octadec-11-enoyl-sn-glycerol 3-phosphate + Water → Glycerol 3-phosphate + proton + octadecenoate (n-C18:1)  (cytoplasm)
   Genes: Paeniclostridium_sordellii_UMC164__.RAST.CDS.1656

65. anteisopentadecanoyl-glycerol-3-phosphate O-acyltransferase, EC 2.3.1.15
   fa4coa,Anteiso-C15:0 CoA Anteisopentadecanoyl-CoA + Glycerol 3-phosphate + proton → 1-anteisopentadecanoyl-sn-glycerol 3-phosphate (12-methyl-tetradecanoyl, anteiso-C15) + Coenzyme A  (cytoplasm)
   Genes: Paeniclostridium_sordellii_UMC164__.RAST.CDS.2251 and Paeniclostridium_sordellii_UMC164__.RAST.CDS.2198

66. anteisopentadecanoyl-1-acylglycerol-3-phosphate O-acyltransferase, EC 2.3.1.51
   1-anteisopentadecanoyl-sn-glycerol 3-phosphate (12-methyl-tetradecanoyl, anteiso-C15) + fa4coa,Anteiso-C15:0 CoA Anteisopentadecanoyl-CoA → Coenzyme A + proton + 1,2-dianteisopentadecanoyl-sn-glycerol 3-phosphate (12-methyl-tetradecanoyl, anteiso-C15)  (cytoplasm)
   Genes: Paeniclostridium_sordellii_UMC164__.RAST.CDS.1399 or Paeniclostridium_sordellii_UMC164__.RAST.CDS.1365

67. anteisopentadecanoyl-phosphatidate cytidylyltransferase, EC 2.7.7.41
   CTP + proton + 1,2-dianteisopentadecanoyl-sn-glycerol 3-phosphate (12-methyl-tetradecanoyl, anteiso-C15) → CDP-1,2-dianteisopentadecanoylglycerol (12-methyl-tetradecanoyl, anteiso-C15) + Diphosphate  (cytoplasm)
   Genes: Paeniclostridium_sordellii_UMC164__.RAST.CDS.2771

68. anteisopentadecanoyl-CDPdiacylglycerolsn-glycerol-3-phosphate 3-phosphatidyltransferase, EC 2.7.8.5
   CDP-1,2-dianteisopentadecanoylglycerol (12-methyl-tetradecanoyl, anteiso-C15) + Glycerol 3-phosphate → CMP + proton + Phosphatidylglycerophosphate (12-methyl-tetradecanoyl, anteiso-C15)  (cytoplasm)
   Genes: Paeniclostridium_sordellii_UMC164__.RAST.CDS.395 or Paeniclostridium_sordellii_UMC164__.RAST.CDS.2758

69. anteisoheptadecanoyl-glycerol-3-phosphate O-acyltransferase, EC 2.3.1.15
   fa12coa,Anteiso-C17:0 CoA Anteisoheptadecanoyl-CoA + Glycerol 3-phosphate → 1-anteisoheptadecanoyl-sn-glycerol 3-phosphate (14-methyl-hexadecanoyl, anteiso-C17) + Coenzyme A  (cytoplasm)
   Genes: Paeniclostridium_sordellii_UMC164__.RAST.CDS.2198 and Paeniclostridium_sordellii_UMC164__.RAST.CDS.2251

70. anteisoheptadecanoyl-1-acylglycerol-3-phosphate O-acyltransferase, EC 2.3.1.51
   1-anteisoheptadecanoyl-sn-glycerol 3-phosphate (14-methyl-hexadecanoyl, anteiso-C17) + fa12coa,Anteiso-C17:0 CoA Anteisoheptadecanoyl-CoA → Coenzyme A + 1,2-dianteisoheptadecanoyl-sn-glycerol 3-phosphate (14-methyl-hexadecanoyl, anteiso-C17)  (cytoplasm)
   Genes: Paeniclostridium_sordellii_UMC164__.RAST.CDS.1365 or Paeniclostridium_sordellii_UMC164__.RAST.CDS.1399

71. anteisoheptadecanoyl-phosphatidate cytidylyltransferase, EC 2.7.7.41
   CTP + proton + 1,2-dianteisoheptadecanoyl-sn-glycerol 3-phosphate (14-methyl-hexadecanoyl, anteiso-C17) → CDP-1,2-dianteisoheptadecanoylglycerol (14-methyl-hexadecanoyl, anteiso-C17) + Diphosphate  (cytoplasm)
   Genes: Paeniclostridium_sordellii_UMC164__.RAST.CDS.2771

72. anteisoheptadecanoyl-CDPdiacylglycerolsn-glycerol-3-phosphate 3-phosphatidyltransferase, EC 2.7.8.5
   CDP-1,2-dianteisoheptadecanoylglycerol (14-methyl-hexadecanoyl, anteiso-C17) + Glycerol 3-phosphate → CMP + proton + Phosphatidylglycerophosphate (14-methyl-hexadecanoyl, anteiso-C17)  (cytoplasm)
   Genes: Paeniclostridium_sordellii_UMC164__.RAST.CDS.2758 or Paeniclostridium_sordellii_UMC164__.RAST.CDS.395

73. anteisoheptadecanoyl-Phosphatidylglycerophosphate phosphohydrolase, EC 3.1.3.27
   Water + Phosphatidylglycerophosphate (14-methyl-hexadecanoyl, anteiso-C17) → Phosphatidylglycerol (14-methyl-hexadecanoyl, anteiso-C17) + hydrogenphosphate  (cytoplasm)

Subsystem: Glycerophospholipid metabolism